Organism: Actinidia chinensis
Source: MapMan bin assignment (PLAZA 5.0)

Phosphatidate phosphatase (5):
Actinidia19738, Actinidia23269, Actinidia22621, Actinidia26531, Actinidia11238

Monogalactosyldiacylglycerol synthase (4):
Actinidia22281, Actinidia14004, Actinidia07337, Actinidia10533

Digalactosyldiacylglycerol synthase (3):
Actinidia33432 Actinidia12717 Actinidia37747

Galactosyltransferase (1):
Actinidia14247

Plastidial UDP-glucose pyrophosphorylase (2):
Actinidia00667 Actinidia00964

UDP-sulfoquinovose synthase (1):
Actinidia30319

UDP-sulfoquinovose:DAG sulfoquinovosyltransferase (4):
Actinidia29123, Actinidia05349, Actinidia13774, Actinidia01107

MapMan bin: Lipid metabolism > galactolipid and sulfolipid biosynthesis
Identifier: 5.3
Parent bin: Lipid metabolism
Child terms with annotated genes: Lipid metabolism > galactolipid and sulfolipid biosynthesis > phosphatidate phosphatase (5); Lipid metabolism > galactolipid and sulfolipid biosynthesis > monogalactosyldiacylglycerol synthase (MGD) (4); Lipid metabolism > galactolipid and sulfolipid biosynthesis > digalactosyldiacylglycerol synthase (DGD) (3); Lipid metabolism > galactolipid and sulfolipid biosynthesis > galactolipid galactosyltransferase (SFR2) (1); Lipid metabolism > galactolipid and sulfolipid biosynthesis > plastidial UDP-glucose pyrophosphorylase (2); Lipid metabolism > galactolipid and sulfolipid biosynthesis > UDP-sulfoquinovose synthase (1); Lipid metabolism > galactolipid and sulfolipid biosynthesis > UDP-sulfoquinovose:DAG sulfoquinovosyltransferase (4)
